phaeogem Schizocladia ischiensis: Reactions with no subsystem (part 6 of 12)
Organism: Schizocladia ischiensis
1153 reactions and 3565 genes.

511. 3'-phosphoadenylyl keratan sulfotransferase (KERATAN-SULFOTRANSFERASE-RXN)
   3'-phosphoadenylyl-sulfate + a keratan → adenosine 3',5'-bisphosphate + a keratan sulfate + H+  (cytosol)
   Genes: (S_ischiensis_contig87_20221_1 and S_ischiensis_contig57_15712_1 and S_ischiensis_contig19_4920_1 and S_ischiensis_contig38_11492_1 and S_ischiensis_contig19_4921_1 and S_ischiensis_contig87_20225_1 and S_ischiensis_contig11_2309_1 and S_ischiensis_contig1_1121_1) or (S_ischiensis_contig40_12409_1)

512. L-iditol:NAD+ 2-oxidoreductase (L-IDITOL-2-DEHYDROGENASE-RXN)
   L-iditol + NAD+ ⇌ keto-L-sorbose + NADH + H+  (cytosol)
   Genes: (S_ischiensis_contig12_2757_1 and S_ischiensis_contig55_15426_1) or (S_ischiensis_contig55_15426_1) or (S_ischiensis_contig12_2757_1)

513. RXN-14811
   keto-L-sorbose ⇌ L-sorbopyranose  (cytosol)

514. (R,R)-Tartrate hydro-lyase (LTARTDEHYDRA-RXN)
   L-tartrate → oxaloacetate + H2O  (cytosol)
   Genes: S_ischiensis_contig33_10501_1

515. 2-lysophosphatidylcholine acylhydrolase (LYSOPHOSPHOLIPASE-RXN)
   a 2-lysophosphatidylcholine + H2O → a carboxylate + sn-glycero-3-phosphocholine + H+  (cytosol)
   Genes: (S_ischiensis_contig3_9566_1) or (S_ischiensis_contig12_2618_1)

516. mannose-1-phosphate guanylyltransferase (GDP) (MANNPGUANYLTRANGDP-RXN)
   GDP + α-D-mannose 1-phosphate + H+ → phosphate + GDP-α-D-mannose  (cytosol)
   Genes: (S_ischiensis_contig61_16936_1 and S_ischiensis_contig68_17679_1) or (S_ischiensis_contig61_16937_1)

517. alpha-1,6-mannosyltransferase (RXN-18915)
   GDP-α-D-mannose + Man9GlcNAc2-[protein] (isomer 9A1,2,3,4B1,3) → a [protein]-L-asparagine-[(mannosyl)10(N-acetylglucosaminyl)2] (isomer 8A1,2,3,4B1,2,4) + GDP + H+  (cytosol)
   Genes: (S_ischiensis_contig59_16038_1 and S_ischiensis_contig59_16039_1) or (S_ischiensis_contig59_16039_1) or (S_ischiensis_contig13_3131_1 and S_ischiensis_contig13_3130_1) or (S_ischiensis_contig13_3130_1) or (S_ischiensis_contig1_712_1)

518. dihydrolipoyllysine-residue (2-methylbutanoyl)transferase (MBCOA-DHLIPOAMIDE-RXN)
   (2S)-2-methylbutanoyl-CoA + an [apo BCAA dehydrogenase E2 protein] N6-dihydrolipoyl-L-lysine ⇌ an [apo BCAA dehydrogenase E2 protein] N6-S-[2-methylbutanoyl]dihydrolipoyl-L-lysine + CoA  (cytosol)
   Genes: S_ischiensis_contig21_6411_1

519. 3-methyl-2-oxobutanoate dehydrogenase [(S)-2-methylbutanoyl-transferring) (METHYLVALERATE-RXN)
   (3S)-3-methyl-2-oxopentanoate + a [BCAA dehydrogenase E2 protein] N6-lipoyl-L-lysine + H+ ⇌ an [apo BCAA dehydrogenase E2 protein] N6-S-[2-methylbutanoyl]dihydrolipoyl-L-lysine + CO2  (cytosol)
   Genes: (S_ischiensis_contig19_4933_1) or (S_ischiensis_contig21_6410_1) or (S_ischiensis_contig31_10061_1)

520. 10-formyltetrahydrofolate:L-methionyl-tRNA N-formyltransferase (METHIONYL-TRNA-FORMYLTRANSFERASE-RXN)
   an N10-formyltetrahydrofolate + an L-methionyl-[initiator tRNAMet] → a tetrahydrofolate + an N-formyl-L-methionyl-[initiator tRNAmet] + H+  (cytosol)
   Genes: S_ischiensis_contig40_12315_1

521. ATP:N-acetylmannosamine 6-phosphotransferase (N-ACYLMANNOSAMINE-KINASE-RXN)
   an N-acyl-D-mannosamine + ATP ⇌ an N-acyl-α-D-mannosamine 6-phosphate + ADP + H+  (cytosol)
   Genes: S_ischiensis_contig11_2108_1

522. CPR (NADPH--FERRIHEMOPROTEIN-REDUCTASE-RXN)
   an oxidized hemoprotein + NADPH + H+ → a reduced hemoprotein + NADP+  (cytosol)
   Genes: (S_ischiensis_contig16_4182_1) or (S_ischiensis_contig34_10678_1 and S_ischiensis_contig34_10679_1) or (S_ischiensis_contig9_20550_1) or (S_ischiensis_contig34_10680_1) or (S_ischiensis_contig42_12737_1) or (S_ischiensis_contig12_2696_1 and S_ischiensis_contig12_2697_1) or (S_ischiensis_contig11_2014_1 and S_ischiensis_contig11_2015_1) or (S_ischiensis_contig53_15059_1 and S_ischiensis_contig45_13369_1) or (S_ischiensis_contig9_20551_1) or (S_ischiensis_contig42_12734_1) or (S_ischiensis_contig24_7326_1) or (S_ischiensis_contig42_12735_1)

523. nucleoside-triphosphatase (NUCLEOSIDE-TRIPHOSPHATASE-RXN)
   H2O + a nucleoside triphosphate → phosphate + a nucleoside diphosphate + H+  (cytosol)
   Genes: (S_ischiensis_contig11_2349_1) or (S_ischiensis_contig84_20048_1) or (S_ischiensis_contig37_11414_1) or (S_ischiensis_contig6_16412_1) or (S_ischiensis_contig70_18412_1) or (S_ischiensis_contig119_2499_1) or (S_ischiensis_contig19_5150_1) or (S_ischiensis_contig57_15723_1) or (S_ischiensis_contig20_6181_1) or (S_ischiensis_contig14_3335_1) or (S_ischiensis_contig8_19740_1) or (S_ischiensis_contig11_2348_1) or (S_ischiensis_contig11_2147_1) or (S_ischiensis_contig10_1314_1) or (S_ischiensis_contig1_846_1) or (S_ischiensis_contig8_19777_1) or (S_ischiensis_contig78_19128_1) or (S_ischiensis_contig42_12717_1) or (S_ischiensis_contig44_13065_1) or (S_ischiensis_contig30_9681_1) or (S_ischiensis_contig89_20369_1) or (S_ischiensis_contig25_7749_1) or (S_ischiensis_contig9_20749_1) or (S_ischiensis_contig10_1561_1) or (S_ischiensis_contig57_15711_1) or (S_ischiensis_contig24_7406_1) or (S_ischiensis_contig8_19647_1) or (S_ischiensis_contig9_20565_1) or (S_ischiensis_contig20_6059_1) or (S_ischiensis_contig22_6807_1) or (S_ischiensis_contig71_18498_1) or (S_ischiensis_contig74_18792_1) or (S_ischiensis_contig20_5925_1) or (S_ischiensis_contig11_1960_1) or (S_ischiensis_contig39_11773_1) or (S_ischiensis_contig66_17423_1) or (S_ischiensis_contig7_18383_1) or (S_ischiensis_contig30_9725_1) or (S_ischiensis_contig110_2395_1) or (S_ischiensis_contig77_19000_1) or (S_ischiensis_contig26_8175_1) or (S_ischiensis_contig15_3474_1) or (S_ischiensis_contig4_11895_1) or (S_ischiensis_contig53_15180_1) or (S_ischiensis_contig66_17536_1) or (S_ischiensis_contig36_10986_1) or (S_ischiensis_contig3_9324_1) or (S_ischiensis_contig36_11050_1) or (S_ischiensis_contig30_9664_1) or (S_ischiensis_contig34_10634_1) or (S_ischiensis_contig28_8525_1) or (S_ischiensis_contig3_9588_1) or (S_ischiensis_contig38_11582_1) or (S_ischiensis_contig11_2314_1) or (S_ischiensis_contig5_14438_1) or (S_ischiensis_contig99_21186_1) or (S_ischiensis_contig48_13765_1) or (S_ischiensis_contig33_10524_1) or (S_ischiensis_contig39_11668_1) or (S_ischiensis_contig15_3618_1) or (S_ischiensis_contig10_1458_1) or (S_ischiensis_contig46_13420_1) or (S_ischiensis_contig2_5344_1) or (S_ischiensis_contig9_20564_1) or (S_ischiensis_contig33_10350_1) or (S_ischiensis_contig8_19802_1) or (S_ischiensis_contig16_4158_1) or (S_ischiensis_contig65_17320_1) or (S_ischiensis_contig41_12616_1) or (S_ischiensis_contig77_18986_1) or (S_ischiensis_contig15_3599_1) or (S_ischiensis_contig23_7137_1) or (S_ischiensis_contig110_2417_1) or (S_ischiensis_contig30_9713_1) or (S_ischiensis_contig48_13698_1) or (S_ischiensis_contig54_15200_1) or (S_ischiensis_contig56_15630_1) or (S_ischiensis_contig34_10635_1) or (S_ischiensis_contig2_5369_1) or (S_ischiensis_contig70_18444_1) or (S_ischiensis_contig2_5281_1) or (S_ischiensis_contig5_14308_1) or (S_ischiensis_contig22_6763_1) or (S_ischiensis_contig24_7333_1) or (S_ischiensis_contig50_14534_1) or (S_ischiensis_contig6_16275_1) or (S_ischiensis_contig72_18610_1) or (S_ischiensis_contig15_3918_1) or (S_ischiensis_contig23_6933_1) or (S_ischiensis_contig13_3021_1) or (S_ischiensis_contig33_10413_1) or (S_ischiensis_contig3_9212_1) or (S_ischiensis_contig18_4765_1) or (S_ischiensis_contig15_3677_1) or (S_ischiensis_contig8_19491_1) or (S_ischiensis_contig72_18575_1) or (S_ischiensis_contig58_15964_1) or (S_ischiensis_contig41_12594_1) or (S_ischiensis_contig14_3366_1) or (S_ischiensis_contig2_5833_1) or (S_ischiensis_contig33_10319_1) or (S_ischiensis_contig42_12774_1) or (S_ischiensis_contig4_12193_1) or (S_ischiensis_contig7_18283_1) or (S_ischiensis_contig14_3334_1) or (S_ischiensis_contig7_18308_1) or (S_ischiensis_contig5_14219_1) or (S_ischiensis_contig73_18689_1) or (S_ischiensis_contig27_8294_1) or (S_ischiensis_contig17_4576_1) or (S_ischiensis_contig5_14392_1) or (S_ischiensis_contig19_5049_1) or (S_ischiensis_contig18_4729_1) or (S_ischiensis_contig34_10701_1) or (S_ischiensis_contig15_3614_1) or (S_ischiensis_contig8_19377_1) or (S_ischiensis_contig7_18034_1) or (S_ischiensis_contig50_14571_1) or (S_ischiensis_contig33_10355_1) or (S_ischiensis_contig57_15763_1) or (S_ischiensis_contig29_8685_1) or (S_ischiensis_contig2_5430_1) or (S_ischiensis_contig75_18852_1) or (S_ischiensis_contig34_10614_1) or (S_ischiensis_contig3_9618_1) or (S_ischiensis_contig119_2500_1) or (S_ischiensis_contig46_13386_1) or (S_ischiensis_contig70_18450_1) or (S_ischiensis_contig85_20146_1) or (S_ischiensis_contig11_2346_1) or (S_ischiensis_contig45_13255_1) or (S_ischiensis_contig15_3615_1) or (S_ischiensis_contig4_12093_1) or (S_ischiensis_contig37_11210_1) or (S_ischiensis_contig48_13798_1) or (S_ischiensis_contig5_14316_1) or (S_ischiensis_contig23_7136_1) or (S_ischiensis_contig3_9154_1) or (S_ischiensis_contig85_20173_1) or (S_ischiensis_contig75_18867_1) or (S_ischiensis_contig11_2019_1) or (S_ischiensis_contig1_344_1) or (S_ischiensis_contig16_4105_1) or (S_ischiensis_contig5_14475_1) or (S_ischiensis_contig10_1605_1) or (S_ischiensis_contig1_346_1) or (S_ischiensis_contig20_6040_1) or (S_ischiensis_contig39_11670_1) or (S_ischiensis_contig79_19229_1) or (S_ischiensis_contig46_13586_1) or (S_ischiensis_contig5_14204_1) or (S_ischiensis_contig33_10351_1) or (S_ischiensis_contig1_823_1) or (S_ischiensis_contig4_12186_1) or (S_ischiensis_contig44_13196_1) or (S_ischiensis_contig18_4887_1) or (S_ischiensis_contig16_4061_1) or (S_ischiensis_contig6_16676_1) or (S_ischiensis_contig11_2041_1) or (S_ischiensis_contig66_17436_1) or (S_ischiensis_contig29_8684_1) or (S_ischiensis_contig5_14298_1) or (S_ischiensis_contig11_2276_1) or (S_ischiensis_contig90_20853_1) or (S_ischiensis_contig126_2851_1) or (S_ischiensis_contig35_10942_1) or (S_ischiensis_contig9_20575_1) or (S_ischiensis_contig6_16348_1) or (S_ischiensis_contig37_11315_1) or (S_ischiensis_contig20_6011_1) or (S_ischiensis_contig19_5050_1) or (S_ischiensis_contig51_14868_1) or (S_ischiensis_contig27_8291_1) or (S_ischiensis_contig15_3642_1) or (S_ischiensis_contig63_17179_1) or (S_ischiensis_contig42_12687_1) or (S_ischiensis_contig31_9903_1) or (S_ischiensis_contig4_12000_1) or (S_ischiensis_contig15_3679_1) or (S_ischiensis_contig51_14773_1) or (S_ischiensis_contig74_18811_1) or (S_ischiensis_contig66_17424_1) or (S_ischiensis_contig16_4128_1) or (S_ischiensis_contig27_8286_1) or (S_ischiensis_contig18_4840_1) or (S_ischiensis_contig92_20932_1) or (S_ischiensis_contig21_6435_1) or (S_ischiensis_contig7_18295_1) or (S_ischiensis_contig39_11776_1) or (S_ischiensis_contig31_10067_1) or (S_ischiensis_contig24_7613_1) or (S_ischiensis_contig8_19248_1) or (S_ischiensis_contig14_3365_1) or (S_ischiensis_contig91_20888_1) or (S_ischiensis_contig7_17983_1) or (S_ischiensis_contig6_16690_1) or (S_ischiensis_contig85_20145_1) or (S_ischiensis_contig2_5220_1) or (S_ischiensis_contig3_9590_1) or (S_ischiensis_contig34_10591_1) or (S_ischiensis_contig74_18795_1) or (S_ischiensis_contig83_19994_1) or (S_ischiensis_contig73_18688_1) or (S_ischiensis_contig48_13786_1) or (S_ischiensis_contig7_18036_1) or (S_ischiensis_contig42_12825_1) or (S_ischiensis_contig46_13540_1) or (S_ischiensis_contig1_1069_1) or (S_ischiensis_contig50_14568_1) or (S_ischiensis_contig10_1435_1) or (S_ischiensis_contig35_10834_1) or (S_ischiensis_contig8_19270_1) or (S_ischiensis_contig45_13366_1) or (S_ischiensis_contig3_9442_1) or (S_ischiensis_contig46_13559_1) or (S_ischiensis_contig35_10833_1) or (S_ischiensis_contig58_16010_1) or (S_ischiensis_contig40_12330_1) or (S_ischiensis_contig2_5292_1) or (S_ischiensis_contig1_157_1) or (S_ischiensis_contig85_20144_1) or (S_ischiensis_contig3_9516_1) or (S_ischiensis_contig7_18201_1) or (S_ischiensis_contig49_13879_1) or (S_ischiensis_contig48_13797_1) or (S_ischiensis_contig29_8692_1) or (S_ischiensis_contig6_16349_1) or (S_ischiensis_contig16_3947_1) or (S_ischiensis_contig1_602_1) or (S_ischiensis_contig26_8078_1) or (S_ischiensis_contig8_19649_1) or (S_ischiensis_contig10_1313_1) or (S_ischiensis_contig22_6782_1) or (S_ischiensis_contig8_19258_1) or (S_ischiensis_contig94_21028_1) or (S_ischiensis_contig92_20941_1) or (S_ischiensis_contig37_11269_1) or (S_ischiensis_contig57_15750_1) or (S_ischiensis_contig31_10026_1) or (S_ischiensis_contig17_4493_1) or (S_ischiensis_contig29_8755_1) or (S_ischiensis_contig41_12492_1) or (S_ischiensis_contig4_12192_1) or (S_ischiensis_contig11_2326_1) or (S_ischiensis_contig3_9587_1) or (S_ischiensis_contig43_12924_1) or (S_ischiensis_contig51_14865_1) or (S_ischiensis_contig12_2629_1) or (S_ischiensis_contig71_18487_1) or (S_ischiensis_contig27_8296_1) or (S_ischiensis_contig77_19012_1) or (S_ischiensis_contig6_16745_1) or (S_ischiensis_contig3_9573_1) or (S_ischiensis_contig2_5345_1) or (S_ischiensis_contig22_6736_1) or (S_ischiensis_contig84_20078_1) or (S_ischiensis_contig50_14657_1) or (S_ischiensis_contig24_7359_1) or (S_ischiensis_contig32_10204_1) or (S_ischiensis_contig34_10755_1) or (S_ischiensis_contig5_14346_1) or (S_ischiensis_contig5_14495_1) or (S_ischiensis_contig67_17642_1) or (S_ischiensis_contig9_20837_1) or (S_ischiensis_contig49_13953_1) or (S_ischiensis_contig18_4784_1) or (S_ischiensis_contig6_16704_1) or (S_ischiensis_contig52_14925_1) or (S_ischiensis_contig27_8295_1) or (S_ischiensis_contig10_1446_1) or (S_ischiensis_contig47_13608_1) or (S_ischiensis_contig42_12713_1) or (S_ischiensis_contig10_1555_1) or (S_ischiensis_contig30_9741_1) or (S_ischiensis_contig15_3609_1) or (S_ischiensis_contig21_6237_1) or (S_ischiensis_contig2_5291_1) or (S_ischiensis_contig71_18491_1) or (S_ischiensis_contig24_7473_1) or (S_ischiensis_contig3_9532_1) or (S_ischiensis_contig57_15866_1) or (S_ischiensis_contig2_5314_1) or (S_ischiensis_contig14_3363_1) or (S_ischiensis_contig24_7354_1) or (S_ischiensis_contig10_1457_1) or (S_ischiensis_contig1_345_1) or (S_ischiensis_contig11_2042_1) or (S_ischiensis_contig83_19995_1) or (S_ischiensis_contig1_862_1) or (S_ischiensis_contig50_14637_1) or (S_ischiensis_contig8_19415_1) or (S_ischiensis_contig7_18352_1) or (S_ischiensis_contig34_10756_1) or (S_ischiensis_contig15_3508_1) or (S_ischiensis_contig74_18750_1) or (S_ischiensis_contig85_20174_1) or (S_ischiensis_contig3_9478_1) or (S_ischiensis_contig15_3716_1) or (S_ischiensis_contig11_2315_1) or (S_ischiensis_contig36_11134_1) or (S_ischiensis_contig8_19607_1) or (S_ischiensis_contig11_1969_1) or (S_ischiensis_contig2_5262_1) or (S_ischiensis_contig39_11777_1) or (S_ischiensis_contig52_14928_1) or (S_ischiensis_contig107_1899_1) or (S_ischiensis_contig42_12773_1) or (S_ischiensis_contig5_14223_1) or (S_ischiensis_contig21_6528_1) or (S_ischiensis_contig22_6846_1) or (S_ischiensis_contig50_14549_1) or (S_ischiensis_contig33_10449_1) or (S_ischiensis_contig24_7401_1) or (S_ischiensis_contig17_4323_1) or (S_ischiensis_contig55_15388_1) or (S_ischiensis_contig105_1824_1) or (S_ischiensis_contig13_3100_1) or (S_ischiensis_contig27_8287_1) or (S_ischiensis_contig38_11477_1) or (S_ischiensis_contig42_12895_1) or (S_ischiensis_contig2_5466_1) or (S_ischiensis_contig19_5118_1) or (S_ischiensis_contig33_10283_1) or (S_ischiensis_contig19_5151_1) or (S_ischiensis_contig44_13038_1) or (S_ischiensis_contig1_1159_1) or (S_ischiensis_contig19_5021_1) or (S_ischiensis_contig23_7119_1) or (S_ischiensis_contig17_4313_1) or (S_ischiensis_contig37_11270_1) or (S_ischiensis_contig4_12191_1) or (S_ischiensis_contig13_3023_1) or (S_ischiensis_contig5_14103_1) or (S_ischiensis_contig89_20365_1) or (S_ischiensis_contig11_2347_1) or (S_ischiensis_contig16_4179_1) or (S_ischiensis_contig30_9721_1) or (S_ischiensis_contig51_14853_1) or (S_ischiensis_contig46_13541_1) or (S_ischiensis_contig46_13388_1) or (S_ischiensis_contig8_19622_1) or (S_ischiensis_contig46_13560_1) or (S_ischiensis_contig6_16471_1) or (S_ischiensis_contig11_2197_1) or (S_ischiensis_contig92_20945_1) or (S_ischiensis_contig3_9197_1) or (S_ischiensis_contig17_4374_1) or (S_ischiensis_contig3_9466_1) or (S_ischiensis_contig1_1184_1) or (S_ischiensis_contig22_6817_1) or (S_ischiensis_contig8_19240_1) or (S_ischiensis_contig92_20943_1) or (S_ischiensis_contig13_3064_1) or (S_ischiensis_contig21_6508_1) or (S_ischiensis_contig42_12823_1) or (S_ischiensis_contig7_18035_1) or (S_ischiensis_contig1_644_1) or (S_ischiensis_contig41_12599_1) or (S_ischiensis_contig6_16691_1) or (S_ischiensis_contig41_12598_1) or (S_ischiensis_contig42_12826_1) or (S_ischiensis_contig25_7802_1) or (S_ischiensis_contig122_2805_1) or (S_ischiensis_contig20_6103_1) or (S_ischiensis_contig6_16276_1) or (S_ischiensis_contig16_4012_1) or (S_ischiensis_contig54_15201_1) or (S_ischiensis_contig9_20630_1) or (S_ischiensis_contig50_14687_1) or (S_ischiensis_contig23_6981_1) or (S_ischiensis_contig26_8079_1) or (S_ischiensis_contig42_12716_1) or (S_ischiensis_contig49_13880_1) or (S_ischiensis_contig3_9020_1) or (S_ischiensis_contig18_4901_1) or (S_ischiensis_contig23_7142_1) or (S_ischiensis_contig14_3447_1) or (S_ischiensis_contig4_12195_1) or (S_ischiensis_contig53_15068_1) or (S_ischiensis_contig1_78_1) or (S_ischiensis_contig4_11924_1) or (S_ischiensis_contig28_8611_1) or (S_ischiensis_contig30_9805_1) or (S_ischiensis_contig3_9024_1) or (S_ischiensis_contig22_6803_1) or (S_ischiensis_contig8_19259_1) or (S_ischiensis_contig25_7654_1) or (S_ischiensis_contig10_1278_1) or (S_ischiensis_contig17_4314_1) or (S_ischiensis_contig17_4496_1) or (S_ischiensis_contig24_7361_1) or (S_ischiensis_contig2_5429_1) or (S_ischiensis_contig9_20836_1) or (S_ischiensis_contig10_1394_1) or (S_ischiensis_contig15_3620_1) or (S_ischiensis_contig18_4675_1) or (S_ischiensis_contig52_14933_1) or (S_ischiensis_contig11_2043_1) or (S_ischiensis_contig21_6369_1) or (S_ischiensis_contig31_9950_1) or (S_ischiensis_contig64_17254_1) or (S_ischiensis_contig70_18462_1) or (S_ischiensis_contig31_9848_1) or (S_ischiensis_contig11_2198_1) or (S_ischiensis_contig23_6928_1) or (S_ischiensis_contig14_3368_1) or (S_ischiensis_contig17_4575_1) or (S_ischiensis_contig58_15975_1) or (S_ischiensis_contig74_18812_1) or (S_ischiensis_contig19_5075_1) or (S_ischiensis_contig22_6609_1) or (S_ischiensis_contig4_12182_1) or (S_ischiensis_contig27_8434_1) or (S_ischiensis_contig33_10332_1) or (S_ischiensis_contig18_4600_1) or (S_ischiensis_contig41_12615_1) or (S_ischiensis_contig20_5997_1) or (S_ischiensis_contig4_11843_1) or (S_ischiensis_contig15_3860_1) or (S_ischiensis_contig18_4652_1) or (S_ischiensis_contig41_12595_1) or (S_ischiensis_contig31_9900_1) or (S_ischiensis_contig8_19280_1) or (S_ischiensis_contig13_3020_1) or (S_ischiensis_contig8_19233_1) or (S_ischiensis_contig21_6357_1) or (S_ischiensis_contig11_2045_1) or (S_ischiensis_contig26_8161_1) or (S_ischiensis_contig28_8484_1) or (S_ischiensis_contig72_18578_1) or (S_ischiensis_contig22_6887_1) or (S_ischiensis_contig8_19272_1) or (S_ischiensis_contig62_17057_1) or (S_ischiensis_contig54_15203_1) or (S_ischiensis_contig5_14259_1) or (S_ischiensis_contig17_4541_1) or (S_ischiensis_contig6_16698_1) or (S_ischiensis_contig10_1648_1) or (S_ischiensis_contig6_16573_1) or (S_ischiensis_contig41_12625_1) or (S_ischiensis_contig1_751_1) or (S_ischiensis_contig6_16411_1) or (S_ischiensis_contig2_5843_1) or (S_ischiensis_contig50_14535_1) or (S_ischiensis_contig8_19278_1) or (S_ischiensis_contig21_6239_1) or (S_ischiensis_contig2_5190_1) or (S_ischiensis_contig95_21074_1) or (S_ischiensis_contig17_4288_1) or (S_ischiensis_contig27_8435_1) or (S_ischiensis_contig92_20944_1) or (S_ischiensis_contig46_13380_1) or (S_ischiensis_contig14_3292_1) or (S_ischiensis_contig24_7555_1) or (S_ischiensis_contig69_17878_1) or (S_ischiensis_contig30_9683_1) or (S_ischiensis_contig27_8283_1) or (S_ischiensis_contig42_12665_1) or (S_ischiensis_contig31_10053_1) or (S_ischiensis_contig56_15592_1) or (S_ischiensis_contig28_8625_1) or (S_ischiensis_contig72_18548_1) or (S_ischiensis_contig45_13218_1) or (S_ischiensis_contig1_495_1) or (S_ischiensis_contig3_8998_1) or (S_ischiensis_contig38_11635_1) or (S_ischiensis_contig15_3736_1) or (S_ischiensis_contig18_4677_1) or (S_ischiensis_contig7_17942_1) or (S_ischiensis_contig116_2476_1) or (S_ischiensis_contig2_5460_1) or (S_ischiensis_contig13_3133_1) or (S_ischiensis_contig102_1766_1) or (S_ischiensis_contig31_10068_1) or (S_ischiensis_contig56_15555_1) or (S_ischiensis_contig107_1898_1) or (S_ischiensis_contig40_12351_1) or (S_ischiensis_contig84_20069_1) or (S_ischiensis_contig41_12593_1) or (S_ischiensis_contig8_19271_1) or (S_ischiensis_contig36_11135_1) or (S_ischiensis_contig1_767_1) or (S_ischiensis_contig15_3593_1) or (S_ischiensis_contig8_19553_1) or (S_ischiensis_contig31_10043_1) or (S_ischiensis_contig58_16008_1) or (S_ischiensis_contig37_11396_1) or (S_ischiensis_contig67_17641_1) or (S_ischiensis_contig8_19654_1) or (S_ischiensis_contig18_4676_1) or (S_ischiensis_contig62_17025_1) or (S_ischiensis_contig43_13020_1) or (S_ischiensis_contig10_1562_1) or (S_ischiensis_contig3_9602_1) or (S_ischiensis_contig6_16345_1) or (S_ischiensis_contig107_1901_1) or (S_ischiensis_contig51_14854_1) or (S_ischiensis_contig8_19440_1) or (S_ischiensis_contig16_4058_1) or (S_ischiensis_contig25_7925_1) or (S_ischiensis_contig15_3715_1) or (S_ischiensis_contig37_11316_1) or (S_ischiensis_contig92_20942_1) or (S_ischiensis_contig109_1932_1) or (S_ischiensis_contig69_17849_1) or (S_ischiensis_contig31_9924_1) or (S_ischiensis_contig42_12664_1) or (S_ischiensis_contig7_18032_1) or (S_ischiensis_contig15_3537_1) or (S_ischiensis_contig8_19524_1) or (S_ischiensis_contig13_3043_1) or (S_ischiensis_contig49_13881_1) or (S_ischiensis_contig11_2079_1) or (S_ischiensis_contig20_6050_1) or (S_ischiensis_contig69_17920_1) or (S_ischiensis_contig22_6794_1) or (S_ischiensis_contig3_9074_1) or (S_ischiensis_contig77_19050_1) or (S_ischiensis_contig21_6518_1) or (S_ischiensis_contig5_14104_1) or (S_ischiensis_contig2_5607_1) or (S_ischiensis_contig26_8077_1) or (S_ischiensis_contig39_11779_1) or (S_ischiensis_contig28_8460_1) or (S_ischiensis_contig1_876_1) or (S_ischiensis_contig30_9684_1) or (S_ischiensis_contig23_7100_1) or (S_ischiensis_contig17_4495_1) or (S_ischiensis_contig6_16749_1) or (S_ischiensis_contig49_14069_1) or (S_ischiensis_contig34_10577_1) or (S_ischiensis_contig78_19064_1) or (S_ischiensis_contig40_12462_1) or (S_ischiensis_contig30_9742_1) or (S_ischiensis_contig21_6530_1) or (S_ischiensis_contig46_13558_1) or (S_ischiensis_contig76_18959_1) or (S_ischiensis_contig126_2853_1) or (S_ischiensis_contig35_10832_1) or (S_ischiensis_contig43_12926_1) or (S_ischiensis_contig20_5933_1) or (S_ischiensis_contig21_6240_1) or (S_ischiensis_contig96_21106_1) or (S_ischiensis_contig5_14224_1) or (S_ischiensis_contig13_3149_1) or (S_ischiensis_contig34_10613_1) or (S_ischiensis_contig2_5761_1) or (S_ischiensis_contig59_16098_1) or (S_ischiensis_contig23_7259_1) or (S_ischiensis_contig9_20750_1) or (S_ischiensis_contig95_21077_1) or (S_ischiensis_contig43_12951_1) or (S_ischiensis_contig46_13499_1) or (S_ischiensis_contig3_8900_1) or (S_ischiensis_contig11_2196_1) or (S_ischiensis_contig8_19554_1) or (S_ischiensis_contig24_7345_1) or (S_ischiensis_contig83_19964_1) or (S_ischiensis_contig20_6083_1) or (S_ischiensis_contig3_9072_1) or (S_ischiensis_contig10_1539_1) or (S_ischiensis_contig13_3061_1) or (S_ischiensis_contig3_9151_1) or (S_ischiensis_contig63_17121_1) or (S_ischiensis_contig96_21083_1) or (S_ischiensis_contig96_21100_1) or (S_ischiensis_contig49_13941_1) or (S_ischiensis_contig23_7002_1) or (S_ischiensis_contig63_17128_1) or (S_ischiensis_contig31_9860_1) or (S_ischiensis_contig67_17551_1) or (S_ischiensis_contig25_7932_1) or (S_ischiensis_contig15_3746_1) or (S_ischiensis_contig4_11896_1) or (S_ischiensis_contig11_1991_1) or (S_ischiensis_contig41_12618_1) or (S_ischiensis_contig1_1219_1) or (S_ischiensis_contig46_13539_1) or (S_ischiensis_contig18_4678_1) or (S_ischiensis_contig34_10730_1) or (S_ischiensis_contig22_6865_1) or (S_ischiensis_contig83_19963_1) or (S_ischiensis_contig11_2095_1) or (S_ischiensis_contig49_13942_1) or (S_ischiensis_contig65_17344_1) or (S_ischiensis_contig46_13391_1) or (S_ischiensis_contig74_18797_1) or (S_ischiensis_contig7_18141_1) or (S_ischiensis_contig39_11735_1) or (S_ischiensis_contig32_10079_1) or (S_ischiensis_contig45_13252_1) or (S_ischiensis_contig112_2441_1) or (S_ischiensis_contig36_10987_1) or (S_ischiensis_contig49_13895_1) or (S_ischiensis_contig1_318_1) or (S_ischiensis_contig3_9002_1) or (S_ischiensis_contig42_12827_1) or (S_ischiensis_contig43_13021_1) or (S_ischiensis_contig46_13562_1) or (S_ischiensis_contig44_13049_1) or (S_ischiensis_contig55_15468_1) or (S_ischiensis_contig50_14715_1) or (S_ischiensis_contig2_5428_1) or (S_ischiensis_contig41_12597_1) or (S_ischiensis_contig56_15666_1) or (S_ischiensis_contig51_14851_1) or (S_ischiensis_contig7_17982_1) or (S_ischiensis_contig66_17460_1) or (S_ischiensis_contig19_5160_1) or (S_ischiensis_contig49_14052_1) or (S_ischiensis_contig37_11413_1) or (S_ischiensis_contig3_9066_1) or (S_ischiensis_contig24_7566_1) or (S_ischiensis_contig11_2096_1) or (S_ischiensis_contig27_8293_1) or (S_ischiensis_contig11_2239_1) or (S_ischiensis_contig110_2414_1) or (S_ischiensis_contig17_4414_1) or (S_ischiensis_contig51_14867_1) or (S_ischiensis_contig1_52_1) or (S_ischiensis_contig3_8902_1) or (S_ischiensis_contig16_4135_1) or (S_ischiensis_contig19_5016_1) or (S_ischiensis_contig110_2422_1) or (S_ischiensis_contig50_14569_1) or (S_ischiensis_contig6_16277_1) or (S_ischiensis_contig16_3993_1) or (S_ischiensis_contig2_5561_1) or (S_ischiensis_contig17_4403_1) or (S_ischiensis_contig115_2466_1) or (S_ischiensis_contig27_8406_1) or (S_ischiensis_contig3_8942_1) or (S_ischiensis_contig59_16031_1) or (S_ischiensis_contig43_12954_1) or (S_ischiensis_contig9_20479_1) or (S_ischiensis_contig30_9812_1) or (S_ischiensis_contig8_19376_1) or (S_ischiensis_contig46_13389_1) or (S_ischiensis_contig11_2195_1) or (S_ischiensis_contig5_14330_1) or (S_ischiensis_contig89_20367_1) or (S_ischiensis_contig78_19133_1) or (S_ischiensis_contig23_7084_1) or (S_ischiensis_contig18_4836_1) or (S_ischiensis_contig18_4771_1) or (S_ischiensis_contig5_14111_1) or (S_ischiensis_contig10_1517_1) or (S_ischiensis_contig35_10850_1) or (S_ischiensis_contig5_14261_1) or (S_ischiensis_contig55_15393_1) or (S_ischiensis_contig20_6048_1) or (S_ischiensis_contig59_16105_1) or (S_ischiensis_contig15_3616_1) or (S_ischiensis_contig1_1032_1) or (S_ischiensis_contig1_327_1) or (S_ischiensis_contig69_17924_1) or (S_ischiensis_contig46_13574_1) or (S_ischiensis_contig101_1725_1) or (S_ischiensis_contig27_8359_1) or (S_ischiensis_contig17_4531_1) or (S_ischiensis_contig10_1537_1) or (S_ischiensis_contig24_7556_1) or (S_ischiensis_contig3_9158_1) or (S_ischiensis_contig31_10039_1) or (S_ischiensis_contig22_6889_1) or (S_ischiensis_contig17_4396_1) or (S_ischiensis_contig9_20521_1) or (S_ischiensis_contig19_5074_1) or (S_ischiensis_contig49_13878_1) or (S_ischiensis_contig34_10561_1) or (S_ischiensis_contig18_4641_1) or (S_ischiensis_contig40_12387_1) or (S_ischiensis_contig3_9015_1) or (S_ischiensis_contig15_3816_1) or (S_ischiensis_contig13_2896_1) or (S_ischiensis_contig16_4029_1) or (S_ischiensis_contig58_15965_1) or (S_ischiensis_contig126_2850_1) or (S_ischiensis_contig15_3628_1) or (S_ischiensis_contig9_20774_1) or (S_ischiensis_contig1_970_1) or (S_ischiensis_contig49_13943_1) or (S_ischiensis_contig46_13547_1) or (S_ischiensis_contig32_10080_1) or (S_ischiensis_contig2_5756_1) or (S_ischiensis_contig90_20852_1) or (S_ischiensis_contig34_10642_1) or (S_ischiensis_contig31_9956_1) or (S_ischiensis_contig42_12824_1) or (S_ischiensis_contig19_5048_1) or (S_ischiensis_contig23_7145_1) or (S_ischiensis_contig54_15207_1) or (S_ischiensis_contig1_347_1) or (S_ischiensis_contig28_8605_1) or (S_ischiensis_contig26_8027_1) or (S_ischiensis_contig69_17922_1) or (S_ischiensis_contig17_4289_1) or (S_ischiensis_contig31_10044_1) or (S_ischiensis_contig68_17783_1) or (S_ischiensis_contig1_1039_1) or (S_ischiensis_contig8_19234_1) or (S_ischiensis_contig9_20824_1) or (S_ischiensis_contig82_19933_1) or (S_ischiensis_contig17_4577_1) or (S_ischiensis_contig22_6888_1) or (S_ischiensis_contig16_3972_1) or (S_ischiensis_contig10_1395_1) or (S_ischiensis_contig1_1185_1) or (S_ischiensis_contig8_19360_1) or (S_ischiensis_contig13_2998_1) or (S_ischiensis_contig10_1456_1) or (S_ischiensis_contig31_9861_1) or (S_ischiensis_contig7_18165_1) or (S_ischiensis_contig39_11701_1) or (S_ischiensis_contig69_17842_1) or (S_ischiensis_contig19_5073_1) or (S_ischiensis_contig41_12479_1) or (S_ischiensis_contig1_570_1)

524. alpha-keto acid-omega-amidase (OMEGA-AMIDASE-RXN)
   a monoamide of a dicarboxylate + H2O → a dicarboxylate + ammonium  (cytosol)
   Genes: (S_ischiensis_contig27_8372_1) or (S_ischiensis_contig15_3778_1) or (S_ischiensis_contig1_216_1) or (S_ischiensis_contig7_18019_1) or (S_ischiensis_contig27_8373_1) or (S_ischiensis_contig7_18019_1 and S_ischiensis_contig7_18018_1) or (S_ischiensis_contig27_8371_1 and S_ischiensis_contig27_8373_1) or (S_ischiensis_contig27_8371_1)

525. Oxaloacetate keto-enol-isomerase (OXALOACETATE-TAUTOMERASE-RXN)
   enol-oxaloacetate → oxaloacetate  (cytosol)
   Genes: S_ischiensis_contig33_10501_1

526. Peptidylproline cis-trans-isomerase (PEPTIDYLPROLYL-ISOMERASE-RXN)
   a [protein]-L-proline (ω = 180) ⇌ a [protein]-L-proline (ω = 0)  (cytosol)
   Genes: (S_ischiensis_contig42_12833_1) or (S_ischiensis_contig1_651_1) or (S_ischiensis_contig62_17055_1) or (S_ischiensis_contig2_5640_1) or (S_ischiensis_contig1_706_1) or (S_ischiensis_contig2_5703_1) or (S_ischiensis_contig15_3813_1) or (S_ischiensis_contig1_747_1) or (S_ischiensis_contig43_12970_1) or (S_ischiensis_contig8_19418_1) or (S_ischiensis_contig30_9693_1) or (S_ischiensis_contig32_10120_1) or (S_ischiensis_contig25_7859_1) or (S_ischiensis_contig2_5812_1) or (S_ischiensis_contig33_10283_1) or (S_ischiensis_contig23_6942_1) or (S_ischiensis_contig18_4831_1) or (S_ischiensis_contig54_15256_1) or (S_ischiensis_contig34_10737_1) or (S_ischiensis_contig49_13918_1) or (S_ischiensis_contig1_769_1) or (S_ischiensis_contig21_6321_1) or (S_ischiensis_contig22_6607_1 and S_ischiensis_contig75_18873_1) or (S_ischiensis_contig48_13825_1) or (S_ischiensis_contig15_3935_1) or (S_ischiensis_contig38_11486_1) or (S_ischiensis_contig60_16780_1) or (S_ischiensis_contig8_19465_1) or (S_ischiensis_contig4_12234_1) or (S_ischiensis_contig4_12239_1) or (S_ischiensis_contig85_20163_1) or (S_ischiensis_contig76_18957_1) or (S_ischiensis_contig29_8883_1) or (S_ischiensis_contig2_5891_1) or (S_ischiensis_contig23_7000_1) or (S_ischiensis_contig49_14029_1) or (S_ischiensis_contig16_3963_1) or (S_ischiensis_contig79_19169_1) or (S_ischiensis_contig78_19115_1) or (S_ischiensis_contig35_10959_1) or (S_ischiensis_contig40_12398_1) or (S_ischiensis_contig16_4100_1) or (S_ischiensis_contig9_20560_1) or (S_ischiensis_contig62_17026_1) or (S_ischiensis_contig9_20637_1) or (S_ischiensis_contig21_6275_1) or (S_ischiensis_contig22_6607_1 and S_ischiensis_contig75_18873_1 and S_ischiensis_contig48_13739_1) or (S_ischiensis_contig68_17761_1) or (S_ischiensis_contig28_8470_1) or (S_ischiensis_contig25_7701_1) or (S_ischiensis_contig39_11758_1) or (S_ischiensis_contig8_19795_1) or (S_ischiensis_contig60_16796_1) or (S_ischiensis_contig10_1502_1 and S_ischiensis_contig42_12836_1 and S_ischiensis_contig4_11997_1 and S_ischiensis_contig75_18872_1) or (S_ischiensis_contig25_7933_1) or (S_ischiensis_contig35_10895_1) or (S_ischiensis_contig95_21036_1) or (S_ischiensis_contig2_5552_1) or (S_ischiensis_contig1_561_1) or (S_ischiensis_contig60_16779_1) or (S_ischiensis_contig33_10353_1 and S_ischiensis_contig44_13127_1) or (S_ischiensis_contig5_14098_1) or (S_ischiensis_contig30_9693_1 and S_ischiensis_contig49_14051_1) or (S_ischiensis_contig48_13739_1) or (S_ischiensis_contig21_6321_1 and S_ischiensis_contig21_6323_1) or (S_ischiensis_contig15_3813_1 and S_ischiensis_contig15_3814_1) or (S_ischiensis_contig32_10120_1 and S_ischiensis_contig32_10119_1) or (S_ischiensis_contig32_10118_1) or (S_ischiensis_contig2_5821_1) or (S_ischiensis_contig55_15464_1) or (S_ischiensis_contig91_20903_1) or (S_ischiensis_contig14_3426_1) or (S_ischiensis_contig79_19216_1) or (S_ischiensis_contig21_6323_1) or (S_ischiensis_contig10_1502_1 and S_ischiensis_contig4_11996_1 and S_ischiensis_contig42_12836_1 and S_ischiensis_contig4_11997_1 and S_ischiensis_contig75_18872_1) or (S_ischiensis_contig12_2532_1) or (S_ischiensis_contig79_19216_1 and S_ischiensis_contig55_15446_1)

527. peptidyltransferase (PEPTIDYLTRANSFERASE-RXN)
   a peptidyl-[tRNA] + a charged tRNA → a peptidyl-aminoacyl-[tRNA] + an uncharged tRNA  (cytosol)
   Genes: S_ischiensis_contig3_8931_1

528. Polyamine oxidase (POLYAMINE-OXIDASE-RXN)
   N1-acetylspermine + dioxygen + H2O → N1-acetylspermidine + 3-aminopropanal + hydrogen peroxide  (cytosol)
   Genes: (S_ischiensis_contig46_13500_1) or (S_ischiensis_contig8_19463_1)

529. 2'(3')-polynucleotidase (POLYNUCLEOTIDE-3-PHOSPHATASE-RXN)
   a 3'-phosphopolynucleotide + H2O → a polynucleotide without a 3'-phosphate + phosphate  (cytosol)
   Genes: (S_ischiensis_contig24_7516_1) or (S_ischiensis_contig17_4461_1) or (S_ischiensis_contig31_10020_1 and S_ischiensis_contig18_4724_1)

530. 5'-hydroxyl RNA kinase (POLYNUCLEOTIDE-5-HYDROXYL-KINASE-RXN)
   a 5'-dephospho-[DNA] + ATP ⇌ a 5'-phospho-[DNA] + ADP + H+  (cytosol)
   Genes: (S_ischiensis_contig25_7679_1) or (S_ischiensis_contig6_16732_1) or (S_ischiensis_contig3_9197_1) or (S_ischiensis_contig7_18244_1) or (S_ischiensis_contig24_7516_1) or (S_ischiensis_contig31_10020_1 and S_ischiensis_contig18_4724_1)

531. 5'-polynucleotidase (POLYNUCLEOTIDE-5-PHOSPHATASE-RXN)
   a 5'-triphospho-purine-[mRNA] + H2O → a diphospho-5'-purine-3'-[mRNA] + phosphate + H+  (cytosol)
   Genes: S_ischiensis_contig12_2556_1

532. Prephenate:NADP+ oxidoreductase(decarboxylating) (PREPHENATE-DEHYDROGENASE-NADP+-RXN)
   prephenate + NADP+ → CO2 + NADPH + 3-(4-hydroxyphenyl)pyruvate  (cytosol)
   Genes: S_ischiensis_contig78_19114_1

533. ANase (PURINE-NUCLEOSIDASE-RXN)
   H2O + a purine ribonucleoside → D-ribofuranose + a purine base  (cytosol)
   Genes: (S_ischiensis_contig36_11127_1) or (S_ischiensis_contig2_5316_1) or (S_ischiensis_contig4_12222_1) or (S_ischiensis_contig26_8142_1) or (S_ischiensis_contig26_8141_1) or (S_ischiensis_contig15_3934_1)

534. RXN-14882
   aldehydo-D-ribose ⇌ D-ribofuranose  (cytosol)

535. PYRAZIN-RXN
   pyrazinamide + H2O → ammonium + pyrazine-2-carboxylate  (cytosol)
   Genes: S_ischiensis_contig23_6905_1

536. NADPH2:quinone reductase (QOR-RXN)
   NADPH + 2 a quinone + H+ → NADP+ + 2 a semiquinone  (cytosol)
   Genes: S_ischiensis_contig87_20253_1

537. R4-RXN
   NADH + H+ + an organic hydroperoxide → an alcohol + NAD+ + H2O  (cytosol)
   Genes: (S_ischiensis_contig36_11047_1) or (S_ischiensis_contig25_7945_1) or (S_ischiensis_contig60_16781_1) or (S_ischiensis_contig37_11282_1 and S_ischiensis_contig2_5516_1) or (S_ischiensis_contig80_19814_1 and S_ischiensis_contig10_1662_1) or (S_ischiensis_contig34_10702_1) or (S_ischiensis_contig41_12518_1) or (S_ischiensis_contig46_13470_1) or (S_ischiensis_contig80_19814_1) or (S_ischiensis_contig39_11794_1) or (S_ischiensis_contig66_17510_1 and S_ischiensis_contig66_17511_1) or (S_ischiensis_contig6_16572_1) or (S_ischiensis_contig62_17056_1) or (S_ischiensis_contig53_15107_1)

538. all-trans-retinol dehydrogenase (NAD) (RETINOL-DEHYDROGENASE-RXN)
   all-trans-retinol + NAD+ ⇌ all-trans-retinal + H+ + NADH  (cytosol)
   Genes: S_ischiensis_contig62_17111_1

539. N-ribosylpyrimidine nucleosidase (RIBOSYLPYRIMIDINE-NUCLEOSIDASE-RXN)
   a pyrimidine nucleoside + H+ + H2O → a pyrimidine base + D-ribofuranose  (cytosol)
   Genes: S_ischiensis_contig4_12222_1

540. RNA ligase (RNA-LIGASE-ATP-RXN)
   an [RNA]-3'-hydroxyl + a 5'-phospho-ribonucleoside-[RNA] + ATP → a ribonucleic acid + AMP + diphosphate  (cytosol)
   Genes: S_ischiensis_contig2_5810_1